Organism: Homo sapiens

Predicted complexes listed under this subunit:
1. BLK, [this subunit] [hu.MAP2]

Subunit: SYCP3